Organism: Oceanobacillus chungangensis. Proteins placed by automatic annotation (unreviewed entries).

Member: glutathione gamma-glutamate hydrolase (EC 3.4.19.13); gamma-glutamyltransferase (EC 2.3.2.2). Genes: ggt (CWR45_13945, A0A3D8PNK2)
  an S-substituted glutathione + H2O = an S-substituted L-cysteinylglycine + L-glutamate [RHEA:59468]
  glutathione + H2O = L-cysteinylglycine + L-glutamate [RHEA:28807]
  an N-terminal (5-L-glutamyl)-[peptide] + an alpha-amino acid = 5-L-glutamyl amino acid + an N-terminal L-alpha-aminoacyl-[peptide] [RHEA:23904]

Pathway: glutathione metabolism (sulfur metabolism) in Oceanobacillus chungangensis.
